Alpha-ribazole biosynthesis in Streptomyces sparsogenes DSM 40356

Class: Nucleoside biosynthesis. Proteins placed by automatic annotation (unreviewed entries).

Sub-pathway: alpha-ribazole from 5,6-dimethylbenzimidazole
Step 1 of 2: nicotinate-nucleotide--dimethylbenzimidazole phosphoribosyltransferase (EC 2.4.2.21). Genes: cobT (SPAR_19348, A0A1R1SHM6), cobT (SPAR_00729, A0A1R1ST81)
  5,6-dimethylbenzimidazole + nicotinate beta-D-ribonucleotide = alpha-ribazole 5'-phosphate + nicotinate + H(+) [RHEA:11196]
